Isopentenyl diphosphate biosynthesis via DXP pathway in Methylobacillus flagellatus KT

Class: Isoprenoid biosynthesis. Proteins placed by automatic annotation (unreviewed entries).

Sub-pathway: isopentenyl diphosphate from 1-deoxy-D-xylulose 5-phosphate
Step 2 of 6: 2-C-methyl-D-erythritol 4-phosphate cytidylyltransferase (EC 2.7.7.60). Genes: ispD (Mfla_1116, Q1H2A3)
  2-C-methyl-D-erythritol 4-phosphate + CTP + H(+) = 4-CDP-2-C-methyl-D-erythritol + diphosphate [RHEA:13429]
Step 6 of 6: 4-hydroxy-3-methylbut-2-enyl diphosphate reductase (EC 1.17.7.4). Genes: ispH (Mfla_2431, Q1GYJ1)
  dimethylallyl diphosphate + 2 oxidized [2Fe-2S]-[ferredoxin] + H2O = (2E)-4-hydroxy-3-methylbut-2-enyl diphosphate + 2 reduced [2Fe-2S]-[ferredoxin] + 2 H(+) [RHEA:24825]
  isopentenyl diphosphate + 2 oxidized [2Fe-2S]-[ferredoxin] + H2O = (2E)-4-hydroxy-3-methylbut-2-enyl diphosphate + 2 reduced [2Fe-2S]-[ferredoxin] + 2 H(+) [RHEA:24488]
